Organism: Planktothrix rubescens CCAP 1459/22. Proteins placed by automatic annotation (unreviewed entries).

Sub-pathway: protoheme from protoporphyrin-IX
Step 1 of 1: protoporphyrin ferrochelatase (EC 4.98.1.1); coproporphyrin ferrochelatase (EC 4.99.1.9). Genes: hemH (PLAN_20020, A0A6J7ZJT9)
  heme b + 2 H(+) = protoporphyrin IX + Fe(2+) [RHEA:22584]
  Fe-coproporphyrin III + 2 H(+) = coproporphyrin III + Fe(2+) [RHEA:49572]

Not placed at a step:
Member: coproporphyrin ferrochelatase (EC 4.99.1.9). Genes: PLAN_40913 (A0A6J7ZPF9)
  Fe-coproporphyrin III + 2 H(+) = coproporphyrin III + Fe(2+) [RHEA:49572]

Pathway: protoheme biosynthesis (porphyrin-containing compound metabolism) in Planktothrix rubescens CCAP 1459/22.
